MapMan bin: DNA damage response > DNA damage sensing and signalling > DNA double-strand break response kinase (ATM)
Species: Acer truncatum
Database: MapMan bin assignment (PLAZA 5.0)
Identifier: 14.1.1
Parent bin: DNA damage response > DNA damage sensing and signalling

Genes assigned to this bin (1):
- Atru.chr9.2479
